A KEGG organism pathway
Organism: Muscardinus avellanarius (hazel dormouse)
Derived from the reference map by orthology, which does not show that the pathway is active here.
Only part of this genome's gene assignments is listed here.

[Genes]
* LOC308268836 (308268836): glycoprotein 6-alpha-L-fucosyltransferase [K00717; EC 2.4.1.68]
* FUT8 (308270717): glycoprotein 6-alpha-L-fucosyltransferase [K00717; EC 2.4.1.68]
* B3GNT2 (308273751): N-acetyllactosaminide beta-1,3-N-acetylglucosaminyltransferase [K00741; EC 2.4.1.149]
* ST3GAL3 (308261364): N-acetyllactosaminide alpha-2,3-sialyltransferase (sialyltransferase 6) [K00781; EC 2.4.3.6]
* B4GALT1 (308272533): beta-1,4-galactosyltransferase 1 [K07966; EC 2.4.1.22, 2.4.1.90, 2.4.1.38, 2.4.1.-]
* B4GALT2 (308260803): beta-1,4-galactosyltransferase 2 [K07967; EC 2.4.1.22, 2.4.1.90, 2.4.1.38, 2.4.1.-]
* B4GALT3 (308261303): beta-1,4-galactosyltransferase 3 [K07968; EC 2.4.1.90, 2.4.1.38, 2.4.1.-]

The pathway described above: Glycosaminoglycan biosynthesis - keratan sulfate - Muscardinus avellanarius (hazel dormouse)
KEGG pathway mave00533
Class: Metabolism > Glycan biosynthesis and metabolism
